A KEGG organism pathway
Organism: Rhizobium brockwellii (Prokaryotes > Bacteria > Alphaproteobacteria > Rhizobium)
Genes are placed on KEGG's reference pathway by orthology. The organism may not use every step.

## Reaction sequence 1 (genes listed for only part of it)
Step 1: UDP-N-acetyl-alpha-D-glucosamine => UDP-3-O-(3-hydroxytetradecanoyl)-N-acetylglucosamine. (3R)-3-Hydroxytetradecanoyl-[acyl-carrier protein] + UDP-N-acetyl-alpha-D-glucosamine <=> Acyl-carrier protein + UDP-3-O-(3-hydroxytetradecanoyl)-N-acetylglucosamine (R04567, EC 2.3.1.129). Catalysed by UDP-N-acetylglucosamine acyltransferase: lpxA (RLCC275e_09155).
Step 2: UDP-3-O-(3-hydroxytetradecanoyl)-N-acetylglucosamine => UDP-3-O-(3-hydroxytetradecanoyl)-D-glucosamine. UDP-3-O-(3-hydroxytetradecanoyl)-N-acetylglucosamine + H2O <=> UDP-3-O-(3-hydroxytetradecanoyl)-D-glucosamine + Acetate (R04587, EC 3.5.1.108). Catalysed by UDP-3-O-[3-hydroxymyristoyl] N-acetylglucosamine deacetylase: RLCC275e_14360.
Step 3: UDP-3-O-(3-hydroxytetradecanoyl)-D-glucosamine => UDP-2,3-bis(3-hydroxytetradecanoyl)glucosamine. UDP-3-O-(3-hydroxytetradecanoyl)-D-glucosamine + (3R)-3-Hydroxytetradecanoyl-[acyl-carrier protein] <=> UDP-2,3-bis(3-hydroxytetradecanoyl)glucosamine + Acyl-carrier protein (R04550, EC 2.3.1.191). Catalysed by UDP-3-O-[3-hydroxymyristoyl] glucosamine N-acyltransferase: lpxD (RLCC275e_09145).
Step 4: UDP-2,3-bis(3-hydroxytetradecanoyl)glucosamine => Lipid X. UDP-2,3-bis(3-hydroxytetradecanoyl)glucosamine + H2O <=> UMP + Lipid X (R04549, EC 3.6.1.54). Catalysed by UDP-2,3-diacylglucosamine hydrolase: RLCC275e_09160.
Step 5: UDP-2,3-bis(3-hydroxytetradecanoyl)glucosamine + Lipid X => Lipid A disaccharide. UDP-2,3-bis(3-hydroxytetradecanoyl)glucosamine + Lipid X <=> UDP + Lipid A disaccharide (R04606, EC 2.4.1.182). Catalysed by lipid-A-disaccharide synthase: lpxB (RLCC275e_09165).
Step 6: Lipid A disaccharide => 2,3,2'3'-Tetrakis(3-hydroxytetradecanoyl)-D-glucosaminyl-1,6-beta-D-glucosamine 1,4'-bisphosphate. ATP + Lipid A disaccharide <=> ADP + 2,3,2'3'-Tetrakis(3-hydroxytetradecanoyl)-D-glucosaminyl-1,6-beta-D-glucosamine 1,4'-bisphosphate (R04657, EC 2.7.1.130). Catalysed by tetraacyldisaccharide 4'-kinase: RLCC275e_02570.
Step 7: 2,3,2'3'-Tetrakis(3-hydroxytetradecanoyl)-D-glucosaminyl-1,6-beta-D-glucosamine 1,4'-bisphosphate => 3-Deoxy-D-manno-octulosonyl-lipid IV(A). 2,3,2'3'-Tetrakis(3-hydroxytetradecanoyl)-D-glucosaminyl-1,6-beta-D-glucosamine 1,4'-bisphosphate + CMP-3-deoxy-D-manno-octulosonate <=> 3-Deoxy-D-manno-octulosonyl-lipid IV(A) + CMP (R04658, EC 2.4.99.12). Catalysed by 3-deoxy-D-manno-octulosonic-acid transferase: RLCC275e_02560.
Step 8: 3-Deoxy-D-manno-octulosonyl-lipid IV(A) => KDO2-lipid IVA. 3-Deoxy-D-manno-octulosonyl-lipid IV(A) + CMP-3-deoxy-D-manno-octulosonate <=> KDO2-lipid IVA + CMP (R05074, EC 2.4.99.13). Catalysed by 3-deoxy-D-manno-octulosonic-acid transferase: RLCC275e_02560.
Step 9: KDO2-lipid IVA => Lauroyl-KDO2-lipid IV(A). Dodecanoyl-[acyl-carrier protein] + KDO2-lipid IVA <=> Lauroyl-KDO2-lipid IV(A) + Acyl-carrier protein (R05146, EC 2.3.1.241). Catalysed by Kdo2-lipid IVA lauroyltransferase/acyltransferase: RLCC275e_12010.
Step 10: Lauroyl-KDO2-lipid IV(A) => KDO2-lipid A. Reaction R05075. No gene is listed for this step.

## Further reactions
- Lipid IVB => Deacyl-lipid IVB. Lipid IVB + H2O <=> Deacyl-lipid IVB + (R)-3-Hydroxymyristic acid (R12198, EC 3.1.1.-). Catalysed by lipid A 3-O-deacylase: RLCC275e_10975.
- 2,3,2'3'-Tetrakis(3-hydroxytetradecanoyl)-D-glucosaminyl-1,6-beta-D-glucosamine 1,4'-bisphosphate => Deacyl-lipid IVA. 2,3,2'3'-Tetrakis(3-hydroxytetradecanoyl)-D-glucosaminyl-1,6-beta-D-glucosamine 1,4'-bisphosphate + H2O <=> Deacyl-lipid IVA + (R)-3-Hydroxymyristic acid (R12199, EC 3.1.1.-). Catalysed by lipid A 3-O-deacylase: RLCC275e_10975.
- Octadecanoyl-[acyl-carrier protein] + H. pylori KDO2-lipid IVA <=> Stearoyl-KDO2-lipid IVA + Acyl-carrier protein (R12193, EC 2.3.1.-). Catalysed by Kdo2-lipid IVA lauroyltransferase/acyltransferase: RLCC275e_12010.
- 3-Deoxy-D-manno-octulosonyl-lipid IV(A) + CMP-3-deoxy-D-manno-octulosonate <=> Di[3-deoxy-D-manno-octulosonyl]-lipid IV(A) + CMP (R06285, EC 2.4.99.13). Catalysed by 3-deoxy-D-manno-octulosonic-acid transferase: RLCC275e_02560.

The pathway described above: Lipopolysaccharide biosynthesis - Rhizobium brockwellii
KEGG pathway rbw00540
Class: Metabolism > Glycan biosynthesis and metabolism
